Amino sugar and nucleotide sugar metabolism - Streptomyces solicamelliae
KEGG pathway ssoc00520
Organism: Streptomyces solicamelliae (Prokaryotes > Bacteria > Actinomycetota > Streptomyces)
Projected from a reference pathway through KEGG orthologs, so not all of it need apply to this organism.
Class: Metabolism > Glycan biosynthesis and metabolism

UDP-MurNAc biosynthesis, Fru-6P => UDP-MurNAc (module M00995, complete in this genome):
Step 1: D-Fructose 6-phosphate => D-Glucosamine 6-phosphate. L-Glutamine + D-Fructose 6-phosphate <=> L-Glutamate + D-Glucosamine 6-phosphate (R00768, EC 2.6.1.16). Catalysed by glutamine---fructose-6-phosphate transaminase (isomerizing): glmS (ABZO31_11800), glmS (ABZO31_19930).
Step 2: D-Glucosamine 6-phosphate <=> alpha-D-Glucosamine 1-phosphate. alpha-D-Glucosamine 1-phosphate <=> D-Glucosamine 6-phosphate (R02060, EC 5.4.2.10). Catalysed by phosphoglucosamine mutase: glmM (ABZO31_19880).
Step 3: alpha-D-Glucosamine 1-phosphate => N-Acetyl-alpha-D-glucosamine 1-phosphate. Acetyl-CoA + alpha-D-Glucosamine 1-phosphate <=> CoA + N-Acetyl-alpha-D-glucosamine 1-phosphate (R05332, EC 2.3.1.157). Catalysed by bifunctional UDP-N-acetylglucosamine pyrophosphorylase / glucosamine-1-phosphate N-acetyltransferase: glmU (ABZO31_13300).
Step 4: N-Acetyl-alpha-D-glucosamine 1-phosphate => UDP-N-acetyl-alpha-D-glucosamine. UTP + N-Acetyl-alpha-D-glucosamine 1-phosphate <=> Diphosphate + UDP-N-acetyl-alpha-D-glucosamine (R00416, EC 2.7.7.23). Catalysed by bifunctional UDP-N-acetylglucosamine pyrophosphorylase / glucosamine-1-phosphate N-acetyltransferase: glmU.
Step 5: UDP-N-acetyl-alpha-D-glucosamine => UDP-N-acetyl-3-(1-carboxyvinyl)-D-glucosamine. Phosphoenolpyruvate + UDP-N-acetyl-alpha-D-glucosamine <=> UDP-N-acetyl-3-(1-carboxyvinyl)-D-glucosamine + Orthophosphate (R00660, EC 2.5.1.7). Catalysed by UDP-N-acetylglucosamine 1-carboxyvinyltransferase: murA (ABZO31_12385), ABZO31_17390, ABZO31_25845.
Step 6: UDP-N-acetyl-3-(1-carboxyvinyl)-D-glucosamine => UDP-N-acetylmuramate. UDP-N-acetylmuramate + NAD+ <=> UDP-N-acetyl-3-(1-carboxyvinyl)-D-glucosamine + NADH + H+ (R03191, EC 1.3.1.98). Catalysed by UDP-N-acetylmuramate dehydrogenase: ABZO31_19600. Alternatively: UDP-N-acetylmuramate + NADP+ <=> UDP-N-acetyl-3-(1-carboxyvinyl)-D-glucosamine + NADPH + H+ (R03192, EC 1.3.1.98). Catalysed by UDP-N-acetylmuramate dehydrogenase: ABZO31_19600.

GDP-Man biosynthesis, Fru-6P => GDP-Man (module M01000, complete in this genome):
Step 1: D-Fructose 6-phosphate <=> D-Mannose 6-phosphate. D-Mannose 6-phosphate <=> D-Fructose 6-phosphate (R00772, EC 5.3.1.8). Catalysed by mannose-6-phosphate isomerase: manA (ABZO31_12675).
Step 2: D-Mannose 6-phosphate <=> D-Mannose 1-phosphate (R01818, EC 5.4.2.8). Catalysed by phosphomannomutase: ABZO31_12690, ABZO31_20825; mannose-1-phosphate guanylyltransferase / phosphomannomutase: ABZO31_04355.
Step 3: D-Mannose 1-phosphate <=> GDP-mannose. GTP + D-Mannose 1-phosphate <=> Diphosphate + GDP-mannose (R00885, EC 2.7.7.13). Catalysed by mannose-1-phosphate guanylyltransferase: ABZO31_12740; mannose-1-phosphate guanylyltransferase / phosphomannomutase: ABZO31_04355.

UDP-Gal biosynthesis, Gal => UDP-Gal (module M00554, complete in this genome):
Step 1: alpha-D-Galactose => alpha-D-Galactose 1-phosphate. ATP + alpha-D-Galactose <=> ADP + alpha-D-Galactose 1-phosphate (R01092, EC 2.7.1.6). Catalysed by galactokinase: galK (ABZO31_13360).
Step 2: alpha-D-Galactose 1-phosphate <=> UDP-alpha-D-galactose. UDP-glucose + alpha-D-Galactose 1-phosphate <=> D-Glucose 1-phosphate + UDP-alpha-D-galactose (R00955, EC 2.7.7.12). Catalysed by UDPglucose--hexose-1-phosphate uridylyltransferase: galT (ABZO31_13370).

UDP-Glc biosynthesis, Glc => UDP-Glc (module M00549, partly present):
Step 1: alpha-D-Glucose => alpha-D-Glucose 6-phosphate. ATP + alpha-D-Glucose <=> ADP + alpha-D-Glucose 6-phosphate (R01786, EC 2.7.1.2). Catalysed by glucokinase: ABZO31_02935, ABZO31_08390, ABZO31_15015, ABZO31_26980. Alternatively: Polyphosphate + alpha-D-Glucose <=> Polyphosphate + alpha-D-Glucose 6-phosphate (R02189, EC 2.7.1.63). Catalysed by polyphosphate glucokinase: ppgK (ABZO31_21670).
Step 2: alpha-D-Glucose 6-phosphate <=> D-Glucose 1-phosphate. Reaction R00959. No gene is listed for this step.
Step 3: D-Glucose 1-phosphate <=> UDP-glucose. UTP + D-Glucose 1-phosphate <=> Diphosphate + UDP-glucose (R00289, EC 2.7.7.9). Catalysed by UTP--glucose-1-phosphate uridylyltransferase: galU (ABZO31_13630).

Further reactions:
UDP-glucose => UDP-glucuronate. UDP-glucose + H2O + 2 NAD+ <=> UDP-glucuronate + 2 NADH + 2 H+ (R00286, EC 1.1.1.22). Catalysed by UDPglucose 6-dehydrogenase: ABZO31_12800, ABZO31_32630.
UDP-glucose <=> UDP-alpha-D-galactose (R00291, EC 5.1.3.2). Catalysed by UDP-glucose 4-epimerase: galE (ABZO31_13365), ABZO31_18820, galE (ABZO31_27970), galE (ABZO31_32635).
D-Glucosamine 6-phosphate => D-Fructose 6-phosphate. D-Glucosamine 6-phosphate + H2O <=> D-Fructose 6-phosphate + Ammonia (R00765, EC 3.5.99.6). Catalysed by glucosamine-6-phosphate deaminase: nagB (ABZO31_22505).
Chitin => N-Acetyl-D-glucosamine. Chitin + H2O <=> N-Acetyl-D-glucosamine + Chitin (R01206, EC 3.2.1.14). Catalysed by chitinase: ABZO31_04770, ABZO31_11935, ABZO31_21775, ABZO31_23085.
N-Acetyl-D-glucosamine 6-phosphate => D-Glucosamine 6-phosphate. N-Acetyl-D-glucosamine 6-phosphate + H2O <=> D-Glucosamine 6-phosphate + Acetate (R02059, EC 3.5.1.25). Catalysed by N-acetylglucosamine-6-phosphate deacetylase: nagA (ABZO31_15020).
N-Acetyl-D-glucosamine => N-Acetyl-D-glucosamine 6-phosphate. Protein N(pi)-phospho-L-histidine + N-Acetyl-D-glucosamine <=> Protein histidine + N-Acetyl-D-glucosamine 6-phosphate (R05199, EC 2.7.1.193). Catalysed by sugar PTS system EIIA component: ABZO31_04380; N-acetylglucosamine PTS system EIICBA or EIICB component: ABZO31_12180, ABZO31_12185.
Chitin => Chitobiose. Chitin + H2O <=> Chitobiose + Chitin (R02334, EC 3.2.1.14). Catalysed by chitinase: ABZO31_04770, ABZO31_11935, ABZO31_21775, ABZO31_23085.
Chitobiose => N-Acetyl-D-glucosamine. Chitobiose + H2O <=> 2 N-Acetyl-D-glucosamine (R00022, EC 3.2.1.52). Catalysed by beta-N-acetylhexosaminidase: ABZO31_11470, ABZO31_22500; hexosaminidase: ABZO31_11790, ABZO31_12355, ABZO31_20545.
N-Acetylmuramic acid 6-phosphate <=> N-Acetyl-D-glucosamine 6-phosphate. (R)-Lactate + N-Acetyl-D-glucosamine 6-phosphate <=> N-Acetylmuramic acid 6-phosphate + H2O (R08555, EC 4.2.1.126). Catalysed by N-acetylmuramic acid 6-phosphate etherase: murQ (ABZO31_14835).
N-Acetylmuramate => N-Acetylmuramic acid 6-phosphate. N-Acetylmuramate + Protein N(pi)-phospho-L-histidine <=> N-Acetylmuramic acid 6-phosphate + Protein histidine (R08559, EC 2.7.1.192). Catalysed by sugar PTS system EIIA component: ABZO31_04380.
alpha-D-Glucose 6-phosphate <=> beta-D-Fructose 6-phosphate (R02740, EC 5.3.1.9). Catalysed by glucose-6-phosphate isomerase: pgi (ABZO31_07255).
alpha-D-Glucose 6-phosphate <=> D-Fructose 6-phosphate (R13199, EC 5.3.1.9). Catalysed by glucose-6-phosphate isomerase: pgi.
D-Glucose 1-phosphate => dTDP-glucose. dTTP + D-Glucose 1-phosphate <=> Diphosphate + dTDP-glucose (R02328, EC 2.7.7.24). Catalysed by glucose-1-phosphate thymidylyltransferase: rfbA (ABZO31_28425).
D-Fructose => D-Fructose 6-phosphate. ATP + D-Fructose <=> ADP + D-Fructose 6-phosphate (R00760, EC 2.7.1.4). Catalysed by fructokinase: ABZO31_07320.
D-Glucose => alpha-D-Glucose 6-phosphate. Protein N(pi)-phospho-L-histidine + D-Glucose <=> Protein histidine + alpha-D-Glucose 6-phosphate (R02738, EC 2.7.1.199). Catalysed by sugar PTS system EIIA component: ABZO31_04380.

Modules complete in this genome:
UDP-Gal biosynthesis, Gal => UDP-Gal (M00554)
UDP-GlcNAc biosynthesis, prokaryotes, Fru-6P => UDP-GlcNAc (M00909)
UDP-MurNAc biosynthesis, Fru-6P => UDP-MurNAc (M00995)
GDP-Man biosynthesis, Fru-6P => GDP-Man (M01000)
